Siroheme biosynthesis in Flavobacterium sufflavum

Class: Porphyrin-containing compound metabolism. Proteins placed by automatic annotation (unreviewed entries).

Sub-pathway: sirohydrochlorin from precorrin-2
Step 1 of 1: precorrin-2 dehydrogenase (EC 1.3.1.76). Genes: EOD40_14860 (A0A3S2WA96)
  precorrin-2 + NAD(+) = sirohydrochlorin + NADH + 2 H(+) [RHEA:15613]
